Galactose metabolism in Salipaludibacillus aurantiacus S9
Subsystem of EMBL GEMs Salipaludibacillus aurantiacus S9, a genome-scale metabolic model of Salipaludibacillus aurantiacus S9. It holds 4 reactions and 2 genes.
The model file names no subsystems; reactions are grouped by the subsystem or pathway that their identifiers have in BiGG, VMH, KEGG or MetaCyc, so a group may be only a fragment of its pathway.

1. Galactose 1 phosphate uridylyltransferase (GALT), EC 2.7.7.64
   Alpha-D-Galactose 1-phosphate + H+ + UTP <=> Diphosphate + UDPgalactose  (cytosol)
   Genes: WP_093055195.1

2. Raffinose galactohydrolase (RAFGH), EC 3.2.1.22
   H2O + Raffinose => D-Galactose + Sucrose  (cytosol)
   Genes: WP_093054394.1

3. Beta-glucuronidase (tryptophanyl) (GLCAASE3)
   H2O + Tryptophanyl-beta-D-glucuronide => D-Glucuronate + H+ + L-Tryptophan  (cytosol)

4. Glucuronosyltransferase (tryptophanyl) (GLCURT)
   L-Tryptophan + UDP-D-glucuronate <=> UDP + Tryptophanyl-beta-D-glucuronide  (cytosol)

Genes: WP_093055195.1, WP_093054394.1